Gut microbiome atlas model msp_0615: Valine, leucine and isoleucine biosynthesis
Organism: unclassified Oscillospiraceae (metagenomic species pangenome msp_0615)
6 reactions.
The model file names no subsystems; reactions are grouped by the subsystem or pathway that their identifiers have in BiGG, VMH, KEGG or MetaCyc, so a group may be only a fragment of its pathway.

1. 3-Carboxy-3-hydroxy-4-methylpentanoate 3-methyl-2-oxobutanoate-lyase (rxn00902), EC 2.3.3.13, 4.1.3.12
   H2O + Acetyl-CoA + 3-Methyl-2-oxobutanoate => CoA + H+ + 2-Isopropylmalate  (cytosol)

2. 2-Isopropylmalate hydro-lyase (rxn02789), EC 4.2.1.33
   2-Isopropylmalate <=> H2O + 2-Isopropylmaleate  (cytosol)

3. 3-Isopropylmalate hydro-lyase (rxn02811), EC 4.2.1.33
   3-Isopropylmalate <=> H2O + 2-Isopropylmaleate  (cytosol)

4. (R)-2-Methylmalate hydro-lyase (rxn02749), EC 4.2.1.35
   D-Citramalate <=> H2O + Citraconate  (cytosol)

5. rxn02751
   H2O + Citraconate <=> D-erythro-3-Methylmalate  (cytosol)

6. 2-aceto-2-hydroxybutanoate synthase (rxn08043), EC 4.1.3.18
   Pyruvate + H+ + 2-Oxobutyrate => CO2 + 2-Aceto-2-hydroxybutanoate  (cytosol)